One subsystem of phaeogem Pelvetia canaliculata, a genome-scale metabolic model of Pelvetia canaliculata: 6 reactions and 24 genes.

1. RXN-21730
   D-sedoheptulose 7-phosphate + diphosphate <=> D-sedoheptulose 1,7-bisphosphate + phosphate + H+  (cytosol)
   Genes: P_canaliculata_contig12_2589_1

2. Sedoheptulose 1,7-bisphosphate D-glyceraldehyde-3-phosphate-lyase
   D-sedoheptulose 1,7-bisphosphate <=> glycerone phosphate + D-erythrose 4-phosphate  (cytosol)
   Genes: (P_canaliculata_contig708_20587_1) or (P_canaliculata_contig16258_7690_1) or (P_canaliculata_contig12197_2893_1) or (P_canaliculata_contig517_17991_1) or (P_canaliculata_contig15617_6999_1) or (P_canaliculata_contig16885_8381_1) or (P_canaliculata_contig7855_21540_1) or (P_canaliculata_contig7956_21638_1) or (P_canaliculata_contig125164_3284_1) or (P_canaliculata_contig815_21917_1 and P_canaliculata_contig12197_2893_1) or (P_canaliculata_contig40363_15865_1) or (P_canaliculata_contig671_20138_1)

3. D-Fructose 6-phosphate:D-glyceraldehyde-3-phosphate glycolaldehyde transferase
   D-erythrose 4-phosphate + D-xylulose 5-phosphate <=> β-D-fructofuranose 6-phosphate + D-glyceraldehyde 3-phosphate  (cytosol)
   Genes: (P_canaliculata_contig7956_21638_1) or (P_canaliculata_contig17003_8544_1) or (P_canaliculata_contig663_20046_1) or (P_canaliculata_contig19344_9718_1) or (P_canaliculata_contig6642_20056_1)

4. Sedoheptulose-7-phosphate:D-glyceraldehyde-3-phosphate
   D-sedoheptulose 7-phosphate + D-glyceraldehyde 3-phosphate <=> D-ribose 5-phosphate + D-xylulose 5-phosphate  (cytosol)
   Genes: (P_canaliculata_contig19344_9718_1) or (P_canaliculata_contig17003_8544_1) or (P_canaliculata_contig7956_21638_1) or (P_canaliculata_contig663_20046_1) or (P_canaliculata_contig6642_20056_1)

5. D-Ribose-5-phosphate ketol-isomerase
   D-ribose 5-phosphate <=> D-ribulose 5-phosphate  (cytosol)
   Genes: (P_canaliculata_contig8476_22275_1) or (P_canaliculata_contig169692_8478_1) or (P_canaliculata_contig59_19083_1) or (P_canaliculata_contig24180_11600_1) or (P_canaliculata_contig24180_11600_1 and P_canaliculata_contig169692_8478_1)

6. D-Ribulose-5-phosphate 3-epimerase
   D-ribulose 5-phosphate <=> D-xylulose 5-phosphate  (cytosol)
   Genes: (P_canaliculata_contig31857_13970_1) or (P_canaliculata_contig31857_13970_1 and P_canaliculata_contig2251_11015_1) or (P_canaliculata_contig20080_10087_1)

Subsystem: pentose phosphate pathway (non-oxidative branch) II